Protein biosynthesis > ribosome biogenesis > small ribosomal subunit (SSU) > SSU proteome > component RPS12
Solanum lycopersicum, MapMan bin assignment (PLAZA 5.0)

Identifier: 17.1.3.1.13
Parent bin: Protein biosynthesis > ribosome biogenesis > small ribosomal subunit (SSU) > SSU proteome

Genes assigned to this bin (3):
- Solyc03g083290.4
- LOC101247070 (small ribosomal subunit protein eS12)
- LOC101257841 (small ribosomal subunit protein eS12)
